Plant polysaccharide degradation in Escherichia coli IMT2125
Subsystem of AGORA2 Escherichia coli IMT2125, a genome-scale metabolic model of Escherichia coli IMT2125, version 2.01. It holds 3 reactions and 1 gene.

reaction | equation | compartment | EC | gene rule | PMID
a-galactosidase (melibiose) | Water + Melibiose → D-Galactose + D-glucose | cytosol | 3.2.1.22 | BN17_RS01480 | -
a-galactosidase (stachyose) | Water + Stachyose ⇌ D-Galactose + Raffinose | cytosol | 3.2.1.22 | BN17_RS01480 | -
Raffinose galactohydrolase | Water + Raffinose → D-Galactose + Sucrose | cytosol | 3.2.1.22 | BN17_RS01480 | -